L-leucine degradation in Paramecium tetraurelia

Class: Amino-acid degradation. Proteins placed by automatic annotation (unreviewed entries).

Sub-pathway: (S)-3-hydroxy-3-methylglutaryl-CoA from 3-isovaleryl-CoA
Step 2 of 3: methylcrotonoyl-CoA carboxylase (EC 6.4.1.4). Genes: GSPATT00007004001 (A0CDC6), GSPATT00016664001 (A0DFN4)
  3-methylbut-2-enoyl-CoA + hydrogencarbonate + ATP = 3-methyl-(2E)-glutaconyl-CoA + ADP + phosphate + H(+) [RHEA:13589]
